MapMan bin: Photosynthesis > photophosphorylation > photosystem I > assembly and maintenance > assembly factor (PPD1)
Species: Spirodela polyrhiza
Database: MapMan bin assignment (PLAZA 5.0)
Identifier: 1.1.4.3.2
Parent bin: Photosynthesis > photophosphorylation > photosystem I > assembly and maintenance

Genes assigned to this bin (1):
- Spipo6G0028700
